Lrat
Organism: Mus musculus (translated from human by orthology)
Evidence: text mining, prediction, high-throughput screens or automatic expansion of pathway diagrams; not curated as such by hand
Identifier: Q9JI60
Protein name: Lecithin retinol acyltransferase

Text-mined or predicted regulation:
Gata4 (Transcription factor GATA-4) induces transcription of Lrat [ExTRI; PMID 18652909]
Rarb (Retinoic acid receptor beta) induces transcription of Lrat [ExTRI; PMID 18652909]
Rarg (Retinoic acid receptor gamma) induces transcription of Lrat [ExTRI; PMID 18652909]
Transcription factors without a cited paper, each regulates transcription of Lrat: Ctcf, Egr1, Esr1, Fos, Foxa1, Hnf4a, Mitf, Prdm14, Tfap2c [PAZAR, DoRothEA confidence D]; Smad4, Snapc4 [ReMap, DoRothEA confidence D]